A KEGG organism pathway
Organism: Thermocaproicibacter melissae (Prokaryotes > Bacteria > Clostridia > Thermocaproicibacter)
Projected from a reference pathway through KEGG orthologs, so not all of it need apply to this organism.

Reactions
UDP-N-acetyl-alpha-D-glucosamine => UDP-N-acetyl-3-(1-carboxyvinyl)-D-glucosamine. Phosphoenolpyruvate + UDP-N-acetyl-alpha-D-glucosamine <=> UDP-N-acetyl-3-(1-carboxyvinyl)-D-glucosamine + Orthophosphate (R00660, EC 2.5.1.7). Catalysed by UDP-N-acetylglucosamine 1-carboxyvinyltransferase: murA (NOG13_02405), NOG13_03680.
UDP-N-acetyl-3-(1-carboxyvinyl)-D-glucosamine => UDP-N-acetylmuramate. UDP-N-acetylmuramate + NAD+ <=> UDP-N-acetyl-3-(1-carboxyvinyl)-D-glucosamine + NADH + H+ (R03191, EC 1.3.1.98). Catalysed by UDP-N-acetylmuramate dehydrogenase: murB (NOG13_08700).
UDP-N-acetylmuramate => UDP-N-acetylmuramoyl-L-alanine. ATP + UDP-N-acetylmuramate + L-Alanine <=> ADP + Orthophosphate + UDP-N-acetylmuramoyl-L-alanine (R03193, EC 6.3.2.8). Catalysed by UDP-N-acetylmuramate--alanine ligase: murC (NOG13_03255).
UDP-N-acetylmuramoyl-L-alanine => UDP-N-acetylmuramoyl-L-alanyl-D-glutamate. ATP + UDP-N-acetylmuramoyl-L-alanine + D-Glutamate <=> ADP + Orthophosphate + UDP-N-acetylmuramoyl-L-alanyl-D-glutamate (R02783, EC 6.3.2.9). Catalysed by UDP-N-acetylmuramoylalanine--D-glutamate ligase: murD (NOG13_07595).
UDP-N-acetylmuramoyl-L-alanyl-gamma-D-glutamyl-L-lysine + D-Alanyl-D-alanine => UDPMurNAc(oyl-L-Ala-D-gamma-Glu-L-Lys-D-Ala-D-Ala). ATP + UDP-N-acetylmuramoyl-L-alanyl-gamma-D-glutamyl-L-lysine + D-Alanyl-D-alanine <=> ADP + Orthophosphate + UDPMurNAc(oyl-L-Ala-D-gamma-Glu-L-Lys-D-Ala-D-Ala) (R04573, EC 6.3.2.10). Catalysed by UDP-N-acetylmuramoyl-tripeptide--D-alanyl-D-alanine ligase: NOG13_04335.
UDPMurNAc(oyl-L-Ala-D-gamma-Glu-L-Lys-D-Ala-D-Ala) + di-trans,poly-cis-Undecaprenyl phosphate => MurAc(oyl-L-Ala-D-gamma-Glu-L-Lys-D-Ala-D-Ala)-diphospho-undecaprenol. UDPMurNAc(oyl-L-Ala-D-gamma-Glu-L-Lys-D-Ala-D-Ala) + di-trans,poly-cis-Undecaprenyl phosphate <=> UMP + MurAc(oyl-L-Ala-D-gamma-Glu-L-Lys-D-Ala-D-Ala)-diphospho-undecaprenol (R05629, EC 2.7.8.13). Catalysed by phospho-N-acetylmuramoyl-pentapeptide-transferase: mraY (NOG13_02390).
MurAc(oyl-L-Ala-D-gamma-Glu-L-Lys-D-Ala-D-Ala)-diphospho-undecaprenol => Undecaprenyl-diphospho-N-acetylmuramoyl-(N-acetylglucosamine)-L-alanyl-gamma-D-glutamyl-L-lysyl-D-alanyl-D-alanine. MurAc(oyl-L-Ala-D-gamma-Glu-L-Lys-D-Ala-D-Ala)-diphospho-undecaprenol + UDP-N-acetyl-alpha-D-glucosamine <=> Undecaprenyl-diphospho-N-acetylmuramoyl-(N-acetylglucosamine)-L-alanyl-gamma-D-glutamyl-L-lysyl-D-alanyl-D-alanine + UDP (R05662, EC 2.4.1.227). Catalysed by UDP-N-acetylglucosamine--N-acetylmuramyl-(pentapeptide) pyrophosphoryl-undecaprenol N-acetylglucosamine transferase: murG (NOG13_02400).
UDP-N-acetylmuramoyl-L-alanyl-D-glutamate => UDP-N-acetylmuramoyl-L-alanyl-gamma-D-glutamyl-meso-2,6-diaminopimelate. ATP + UDP-N-acetylmuramoyl-L-alanyl-D-glutamate + meso-2,6-Diaminoheptanedioate <=> ADP + Orthophosphate + UDP-N-acetylmuramoyl-L-alanyl-gamma-D-glutamyl-meso-2,6-diaminopimelate (R02788, EC 6.3.2.13). Catalysed by UDP-N-acetylmuramoyl-L-alanyl-D-glutamate--2,6-diaminopimelate ligase: NOG13_04340.
UDP-N-acetylmuramoyl-L-alanyl-gamma-D-glutamyl-meso-2,6-diaminopimelate + D-Alanyl-D-alanine => UDP-N-acetylmuramoyl-L-alanyl-D-glutamyl-6-carboxy-L-lysyl-D-alanyl-D-alanine. ATP + UDP-N-acetylmuramoyl-L-alanyl-gamma-D-glutamyl-meso-2,6-diaminopimelate + D-Alanyl-D-alanine <=> ADP + Orthophosphate + UDP-N-acetylmuramoyl-L-alanyl-D-glutamyl-6-carboxy-L-lysyl-D-alanyl-D-alanine (R04617, EC 6.3.2.10). Catalysed by UDP-N-acetylmuramoyl-tripeptide--D-alanyl-D-alanine ligase: NOG13_04335.
UDP-N-acetylmuramoyl-L-alanyl-D-glutamyl-6-carboxy-L-lysyl-D-alanyl-D-alanine + di-trans,poly-cis-Undecaprenyl phosphate => Undecaprenyl-diphospho-N-acetylmuramoyl-L-alanyl-D-glutamyl-meso-2,6-diaminopimeloyl-D-alanyl-D-alanine. UDP-N-acetylmuramoyl-L-alanyl-D-glutamyl-6-carboxy-L-lysyl-D-alanyl-D-alanine + di-trans,poly-cis-Undecaprenyl phosphate <=> UMP + Undecaprenyl-diphospho-N-acetylmuramoyl-L-alanyl-D-glutamyl-meso-2,6-diaminopimeloyl-D-alanyl-D-alanine (R05630, EC 2.7.8.13). Catalysed by phospho-N-acetylmuramoyl-pentapeptide-transferase: mraY.
Undecaprenyl-diphospho-N-acetylmuramoyl-L-alanyl-D-glutamyl-meso-2,6-diaminopimeloyl-D-alanyl-D-alanine => Undecaprenyl-diphospho-N-acetylmuramoyl-(N-acetylglucosamine)-L-alanyl-D-glutamyl-meso-2,6-diaminopimeloyl-D-alanyl-D-alanine. Undecaprenyl-diphospho-N-acetylmuramoyl-L-alanyl-D-glutamyl-meso-2,6-diaminopimeloyl-D-alanyl-D-alanine + UDP-N-acetyl-alpha-D-glucosamine <=> Undecaprenyl-diphospho-N-acetylmuramoyl-(N-acetylglucosamine)-L-alanyl-D-glutamyl-meso-2,6-diaminopimeloyl-D-alanyl-D-alanine + UDP (R05032, EC 2.4.1.227). Catalysed by UDP-N-acetylglucosamine--N-acetylmuramyl-(pentapeptide) pyrophosphoryl-undecaprenol N-acetylglucosamine transferase: murG.
UDP-N-acetyl-3-(1-carboxyvinyl)-D-glucosamine => UDP-N-acetylmuramate. UDP-N-acetylmuramate + NADP+ <=> UDP-N-acetyl-3-(1-carboxyvinyl)-D-glucosamine + NADPH + H+ (R03192, EC 1.3.1.98). Catalysed by UDP-N-acetylmuramate dehydrogenase: murB.
D-Alanine <=> D-Alanyl-D-alanine. ATP + 2 D-Alanine <=> ADP + Orthophosphate + D-Alanyl-D-alanine (R01150, EC 6.3.2.4). Catalysed by D-alanine-D-alanine ligase: NOG13_06185.
trans,trans-Farnesyl diphosphate => di-trans,poly-cis-Undecaprenyl diphosphate. trans,trans-Farnesyl diphosphate + 8 Isopentenyl diphosphate <=> di-trans,poly-cis-Undecaprenyl diphosphate + 8 Diphosphate (R06447, EC 2.5.1.31). Catalysed by undecaprenyl diphosphate synthase: NOG13_03910.
di-trans,poly-cis-Undecaprenyl diphosphate => di-trans,poly-cis-Undecaprenyl phosphate. di-trans,poly-cis-Undecaprenyl diphosphate + H2O <=> di-trans,poly-cis-Undecaprenyl phosphate + Orthophosphate (R05627, EC 3.6.1.27). Catalysed by undecaprenyl-diphosphatase: NOG13_05915.

Other genes on the map
NOG13_08510: transglycosylase domain-containing protein [K05366; EC 2.4.99.28, 3.4.16.4]
NOG13_01150: FtsW/RodA/SpoVE family cell cycle protein [K03588; EC 2.4.99.28]
ftsW (NOG13_02395): putative lipid II flippase FtsW [K03588; EC 2.4.99.28]
NOG13_03530: FtsW/RodA/SpoVE family cell cycle protein [K05837; EC 2.4.99.28]
NOG13_01290: penicillin-binding transpeptidase domain-containing protein [K05515; EC 3.4.16.4]
NOG13_04260: penicillin-binding protein 2 [K05515; EC 3.4.16.4]
NOG13_02380: penicillin-binding transpeptidase domain-containing protein [K08384]
NOG13_01155: penicillin-binding transpeptidase domain-containing protein [K05364]
NOG13_02715: D-alanyl-D-alanine carboxypeptidase [K07258; EC 3.4.16.4]
NOG13_02780: D-alanyl-D-alanine carboxypeptidase [K07258; EC 3.4.16.4]
NOG13_06140: D-alanyl-D-alanine carboxypeptidase [K07258; EC 3.4.16.4]
NOG13_05350: M15 family metallopeptidase [K07260; EC 3.4.17.14]
NOG13_08660: M15 family metallopeptidase [K07260; EC 3.4.17.14]

Compounds on the reference map, across all species
UDP-N-acetyl-alpha-D-glucosamine; D-Alanine; trans,trans-Farnesyl diphosphate; UDP-N-acetylmuramoyl-L-alanyl-D-glutamate; D-Alanyl-D-alanine; UDP-N-acetylmuramate; UDP-N-acetylmuramoyl-L-alanine; di-trans,poly-cis-Undecaprenyl diphosphate; UDP-N-acetyl-3-(1-carboxyvinyl)-D-glucosamine; UDPMurNAc(oyl-L-Ala-D-gamma-Glu-L-Lys-D-Ala-D-Ala); MurAc(oyl-L-Ala-D-gamma-Glu-L-Lys-D-Ala-D-Ala)-diphospho-undecaprenol; UDP-N-acetylmuramoyl-L-alanyl-gamma-D-glutamyl-meso-2,6-diaminopimelate; UDP-N-acetylmuramoyl-L-alanyl-D-glutamyl-6-carboxy-L-lysyl-D-alanyl-D-alanine; UDP-N-acetylmuramoyl-L-alanyl-gamma-D-glutamyl-L-lysine; Undecaprenyl-diphospho-N-acetylmuramoyl-(N-acetylglucosamine)-L-alanyl-gamma-D-glutamyl-L-lysyl-D-alanyl-D-alanine; Undecaprenyl-diphospho-N-acetylmuramoyl-(N-acetylglucosamine)-L-alanyl-D-isoglutaminyl-L-lysyl-D-alanyl-D-alanine; Undecaprenyl-diphospho-N-acetylmuramoyl-(N-acetylglucosamine)-L-alanyl-D-isoglutaminyl-L-lysyl-(glycyl)5-D-alanyl-D-alanine; Crosslinked peptidoglycan; Undecaprenyl-diphospho-N-acetylmuramoyl-L-alanyl-D-glutamyl-meso-2,6-diaminopimeloyl-D-alanyl-D-alanine; Undecaprenyl-diphospho-N-acetylmuramoyl-(N-acetylglucosamine)-L-alanyl-D-glutamyl-meso-2,6-diaminopimeloyl-D-alanyl-D-alanine; Undecaprenyl-diphospho-N-acetylmuramoyl-(N-acetylglucosamine)-L-alanyl-D-isoglutaminyl-L-lysyl-(glycyl)-D-alanyl-D-alanine; Undecaprenyl-diphospho-N-acetylmuramoyl-(N-acetylglucosamine)-L-alanyl-D-isoglutaminyl-L-lysyl-(glycyl)3-D-alanyl-D-alanine; Undecaprenyl-diphospho-N-acetylmuramoyl-(N-acetylglucosamine)-L-alanyl-gamma-D-glutamyl-L-lysyl-(L-alanyl-L-alanyl)-D-alanyl-D-alanine; Undecaprenyl-diphospho-N-acetylmuramoyl-(N-acetylglucosamine)-L-alanyl-gamma-D-glutamyl-L-lysyl-(L-alanyl)-D-alanyl-D-alanine; di-trans,poly-cis-Undecaprenyl phosphate; di-trans,poly-cis-Undecaprenol; UDP-N-acetyl-alpha-D-muramoyl-L-alanyl-L-glutamate

This pathway is Peptidoglycan biosynthesis - Thermocaproicibacter melissae.
KEGG pathway tmel00550
Class: Metabolism > Glycan biosynthesis and metabolism

Peptidoglycan is a macromolecule made of long aminosugar strands cross-linked by short peptides. It forms the cell wall in bacteria surrounding the cytoplasmic membrane. The glycan strands are typically comprised of repeating N-acetylglucosamine (GlcNAc) and N-acetylmuramic acid (MurNAc) disaccharides. Each MurNAc is linked to a peptide of three to five amino acid residues. Disaccharide subunits are first assembled on the cytoplasmic side of the bacterial membrane on a polyisoprenoid anchor (lipid I and II). Polymerization of disaccharide subunits by transglycosylases and cross-linking of glycan strands by transpeptidases occur on the other side of the membrane. Bacterial cell wall biosynthesis inhibitors form a major class of antibiotics.

Related pathways
D-Amino acid metabolism; Amino sugar and nucleotide sugar metabolism; Terpenoid backbone biosynthesis
